Gluconeogenesis in Bartonella tribocorum CIP 105476

Class: Carbohydrate biosynthesis. Proteins placed by automatic annotation (unreviewed entries).

Member: glucose-6-phosphate isomerase (EC 5.3.1.9). Genes: pgi (BT_0150, A9IM50)
  alpha-D-glucose 6-phosphate = beta-D-fructose 6-phosphate [RHEA:11816]
